L-valine degradation in Metarhizium anisopliae BRIP 53293

Class: Amino-acid degradation. Proteins placed by automatic annotation (unreviewed entries).

Member: 3-hydroxyisobutyrate dehydrogenase (EC 1.1.1.31). Genes: H634G_06169 (A0A0D9NX82)
  3-hydroxy-2-methylpropanoate + NAD(+) = 2-methyl-3-oxopropanoate + NADH + H(+) [RHEA:17681]
